Pathway: Glycolysis / Gluconeogenesis - Candidatus Nucleicultrix amoebiphila
KEGG pathway naf00010
Organism: Candidatus Nucleicultrix amoebiphila (Prokaryotes > Bacteria > Alphaproteobacteria > Nucleicultrix)
Projected from a reference pathway through KEGG orthologs, so not all of it need apply to this organism.
Class: Metabolism > Carbohydrate metabolism

Glycolysis is the process of converting glucose into pyruvate and generating small amounts of ATP (energy) and NADH (reducing power). It is a central pathway that produces important precursor metabolites: six-carbon compounds of glucose-6P and fructose-6P and three-carbon compounds of glycerone-P, glyceraldehyde-3P, glycerate-3P, phosphoenolpyruvate, and pyruvate. Acetyl-CoA, another important precursor metabolite, is produced by oxidative decarboxylation of pyruvate. When the enzyme genes of this pathway are examined in completely sequenced genomes, the reaction steps of three-carbon compounds from glycerone-P to pyruvate form a conserved core module, which is found in almost all organisms and which sometimes contains operon structures in bacterial genomes. Gluconeogenesis is a synthesis pathway of glucose from noncarbohydrate precursors. It is essentially a reversal of glycolysis with minor variations of alternative paths.

Glycolysis (Embden-Meyerhof pathway), glucose => pyruvate (module M00001, partly present)
1. alpha-D-Glucose => alpha-D-Glucose 6-phosphate. Reaction R01786 or R02189 or R09085. No gene is listed for this step.
2. alpha-D-Glucose 6-phosphate <=> D-Fructose 6-phosphate. Reaction R13199. No gene is listed for this step.
3. D-Fructose 6-phosphate => D-Fructose 1,6-bisphosphate. ATP + D-Fructose 6-phosphate <=> ADP + D-Fructose 1,6-bisphosphate (R00756, EC 2.7.1.11). Catalysed by ATP-dependent phosphofructokinase / diphosphate-dependent phosphofructokinase: GQ61_05295.
4. D-Fructose 1,6-bisphosphate <=> Glycerone phosphate + D-Glyceraldehyde 3-phosphate (R01068, EC 4.1.2.13). Catalysed by fructose-bisphosphate aldolase, class I: GQ61_02300.
5. Glycerone phosphate <=> D-Glyceraldehyde 3-phosphate. Reaction R01015. No gene is listed for this step.
6. D-Glyceraldehyde 3-phosphate <=> 3-Phospho-D-glyceroyl phosphate. D-Glyceraldehyde 3-phosphate + Orthophosphate + NAD+ <=> 3-Phospho-D-glyceroyl phosphate + NADH + H+ (R01061, EC 1.2.1.12). Catalysed by glyceraldehyde 3-phosphate dehydrogenase (phosphorylating): gapA (GQ61_00705).
7. 3-Phospho-D-glyceroyl phosphate <=> 3-Phospho-D-glycerate. ATP + 3-Phospho-D-glycerate <=> ADP + 3-Phospho-D-glyceroyl phosphate (R01512, EC 2.7.2.3). Catalysed by phosphoglycerate kinase: pgk (GQ61_05390).
8. 3-Phospho-D-glycerate <=> 2-Phospho-D-glycerate. 2-Phospho-D-glycerate <=> 3-Phospho-D-glycerate (R01518, EC 5.4.2.12). Catalysed by 2,3-bisphosphoglycerate-independent phosphoglycerate mutase: GQ61_02890.
9. 2-Phospho-D-glycerate <=> Phosphoenolpyruvate. 2-Phospho-D-glycerate <=> Phosphoenolpyruvate + H2O (R00658, EC 4.2.1.11). Catalysed by enolase 1/2/3: eno (GQ61_00750).
10. Phosphoenolpyruvate => Pyruvate. ATP + Pyruvate <=> ADP + Phosphoenolpyruvate (R00200, EC 2.7.1.40). Catalysed by pyruvate kinase: GQ61_01655.

Further reactions
  Pyruvate + Thiamin diphosphate => 2-(alpha-Hydroxyethyl)thiamine diphosphate. Pyruvate + Thiamin diphosphate <=> 2-(alpha-Hydroxyethyl)thiamine diphosphate + CO2 (R00014, EC 1.2.4.1). Catalysed by pyruvate dehydrogenase E1 component subunit beta: GQ61_02800.
  2-(alpha-Hydroxyethyl)thiamine diphosphate + Enzyme N6-(lipoyl)lysine <=> [Dihydrolipoyllysine-residue acetyltransferase] S-acetyldihydrolipoyllysine + Thiamin diphosphate (R03270, EC 1.2.4.1). Catalysed by pyruvate dehydrogenase E1 component subunit beta: GQ61_02800.
  [Dihydrolipoyllysine-residue acetyltransferase] S-acetyldihydrolipoyllysine <=> Acetyl-CoA + Enzyme N6-(dihydrolipoyl)lysine. Acetyl-CoA + Enzyme N6-(dihydrolipoyl)lysine <=> CoA + [Dihydrolipoyllysine-residue acetyltransferase] S-acetyldihydrolipoyllysine (R02569, EC 2.3.1.12). Catalysed by pyruvate dehydrogenase E2 component (dihydrolipoyllysine-residue acetyltransferase): GQ61_02795.
  Enzyme N6-(dihydrolipoyl)lysine <=> Enzyme N6-(lipoyl)lysine. Enzyme N6-(dihydrolipoyl)lysine + NAD+ <=> Enzyme N6-(lipoyl)lysine + NADH + H+ (R07618, EC 1.8.1.4). Catalysed by dihydrolipoyl dehydrogenase: GQ61_00470, GQ61_08875.
  D-Fructose 6-phosphate <=> D-Fructose 1,6-bisphosphate. Diphosphate + D-Fructose 6-phosphate <=> Orthophosphate + D-Fructose 1,6-bisphosphate (R00764, EC 2.7.1.90). Catalysed by ATP-dependent phosphofructokinase / diphosphate-dependent phosphofructokinase: GQ61_05295.
  Acetate => Acetyl-CoA. ATP + Acetate + CoA <=> AMP + Diphosphate + Acetyl-CoA (R00235, EC 6.2.1.1). Catalysed by acetyl-CoA synthetase: GQ61_01130.
  Acetaldehyde <=> Acetate. Acetaldehyde + NAD+ + H2O <=> Acetate + NADH + H+ (R00710, EC 1.2.1.3). Catalysed by aldehyde dehydrogenase (NAD+): GQ61_00290.
